Organism: Novipirellula aureliae. Proteins placed by automatic annotation (unreviewed entries).

Other members. Genes: treZ (Q31b_04660, A0A5C6E9T3)

Pathway: trehalose biosynthesis (glycan biosynthesis) in Novipirellula aureliae.
